L-proline biosynthesis in Isoptericola dokdonensis DS-3

Class: Amino-acid biosynthesis. Proteins placed by automatic annotation (unreviewed entries).

Sub-pathway: L-glutamate 5-semialdehyde from L-glutamate
Step 1 of 2: glutamate 5-kinase (EC 2.7.2.11). Genes: proB (I598_0158, A0A168E955)
  L-glutamate + ATP = L-glutamyl 5-phosphate + ADP [RHEA:14877]
Step 2 of 2: glutamate-5-semialdehyde dehydrogenase (EC 1.2.1.41). Genes: proA_1 (I598_0159, A0A168E983)
  L-glutamate 5-semialdehyde + phosphate + NADP(+) = L-glutamyl 5-phosphate + NADPH + H(+) [RHEA:19541]

Sub-pathway: L-proline from L-glutamate 5-semialdehyde
Step 1 of 1: pyrroline-5-carboxylate reductase (EC 1.5.1.2). Genes: proC (I598_1751, A0A168FBS2)
  L-proline + NADP(+) = (S)-1-pyrroline-5-carboxylate + NADPH + 2 H(+) [RHEA:14109]
  L-proline + NAD(+) = (S)-1-pyrroline-5-carboxylate + NADH + 2 H(+) [RHEA:14105]
